Protein lipoylation via endogenous pathway in Halorhodospira halochloris

Class: Protein modification. Proteins placed by automatic annotation (unreviewed entries).

Sub-pathway: protein N(6)-(lipoyl)lysine from octanoyl-[acyl-carrier-protein]
Step 1 of 2: lipoyl(octanoyl) transferase (EC 2.3.1.181). Genes: lipB (HH1059_24280, A0A110B4A8)
  octanoyl-[ACP] + L-lysyl-[protein] = N(6)-octanoyl-L-lysyl-[protein] + holo-[ACP] + H(+) [RHEA:17665]
Step 2 of 2: lipoyl synthase (EC 2.8.1.8). Genes: lipA (HH1059_08580, A0A120MZR1)
  [[Fe-S] cluster scaffold protein carrying a second [4Fe-4S](2+) cluster] + N(6)-octanoyl-L-lysyl-[protein] + 2 oxidized [2Fe-2S]-[ferredoxin] + 2 S-adenosyl-L-methionine + 4 H(+) = [[Fe-S] cluster scaffold protein] + N(6)-[(R)-dihydrolipoyl]-L-lysyl-[protein] + 4 Fe(3+) + 2 hydrogen sulfide + 2 5'-deoxyadenosine + 2 L-methionine + 2 reduced [2Fe-2S]-[ferredoxin] [RHEA:16585]
